Biotin metabolism - Vibrio spartinae
KEGG pathway vsr00780
Organism: Vibrio spartinae (Prokaryotes > Bacteria > other Gammaproteobacteria > Vibrio)
Projected from a reference pathway through KEGG orthologs, so not all of it need apply to this organism.
Class: Metabolism > Metabolism of cofactors and vitamins

Biotin (vitamin H or vitamin B7) is the essential cofactor of biotin-dependent carboxylases, such as pyruvate carboxylase and acetyl-CoA carboxylase. Mammals cannot synthesize biotin, while in bacteria, fungi, and plants it is synthesized from pimelate thioester through different pathways. In E. coli and many organisms, pimelate thioester is derived from malonyl-ACP. The pathway starts with the methylation to malonyl-ACP methyl ester, followed by the fatty acid chain elongation cycle to form pimeloyl-ACP methyl ester, which is then demethylated to form pimeloyl-ACP. Pimeloyl-ACP is converted to biotin through the final four steps in the biotin bicyclic ring assembly, which are conserved among biotin-producing organisms. In B. subtilis, biotin is derived from pimeloyl-ACP formed by oxidative cleavage of long-chain acyl-ACPs. Some bacteria synthesize biotin from pimeloyl-CoA derived from pimelate. Biotin is covalently attached to biotin-dependent carboxylase by biotin protein ligase, also known as holocarboxylase synthase in mammals, to form an active holocarboxylase. After degradation of the biotinylated carboxylase into biocytin, it is further degraded by biotinidase to release free biotin, which is recycled in holocarboxylase synthesis. Biotin is catabolized by beta-oxidation of the valeric acid side chain or oxidation of sulfur in the heterocyclic ring.

## Biotin biosynthesis, pimeloyl-ACP/CoA => biotin (module M00123, complete in this genome)
1) Pimeloyl-[acyl-carrier protein] => 8-Amino-7-oxononanoate. Pimeloyl-[acyl-carrier protein] + L-Alanine <=> 8-Amino-7-oxononanoate + Acyl-carrier protein + CO2 (R10124, EC 2.3.1.47). Catalysed by 8-amino-7-oxononanoate synthase: bioF_2 (Vspart_02100).
2) New starting compound: Pimeloyl-CoA => 8-Amino-7-oxononanoate. Pimeloyl-CoA + L-Alanine <=> 8-Amino-7-oxononanoate + CoA + CO2 (R03210, EC 2.3.1.47). Catalysed by 8-amino-7-oxononanoate synthase: bioF_2.
3) 8-Amino-7-oxononanoate => 7,8-Diaminononanoate. S-Adenosyl-L-methionine + 8-Amino-7-oxononanoate <=> S-Adenosyl-4-methylthio-2-oxobutanoate + 7,8-Diaminononanoate (R03231, EC 2.6.1.62). Catalysed by adenosylmethionine---8-amino-7-oxononanoate aminotransferase: bioA (Vspart_02102).
4) 7,8-Diaminononanoate => Dethiobiotin. ATP + 7,8-Diaminononanoate + CO2 <=> ADP + Orthophosphate + Dethiobiotin (R03182, EC 6.3.3.3). Catalysed by dethiobiotin synthetase: bioD1 (Vspart_02098).
5) Dethiobiotin => Biotin. Dethiobiotin + Sulfur donor + 2 S-Adenosyl-L-methionine + 2 e- + 2 H+ <=> Biotin + 2 L-Methionine + 2 5'-Deoxyadenosine (R01078, EC 2.8.1.6). Catalysed by biotin synthase: bioB (Vspart_02101).

## Pimeloyl-ACP biosynthesis, BioC-BioH pathway, malonyl-ACP => pimeloyl-ACP (module M00572, partly present)
1) Malonyl-[acyl-carrier protein] => Malonyl-[acp] methyl ester. S-Adenosyl-L-methionine + Malonyl-[acyl-carrier protein] <=> S-Adenosyl-L-homocysteine + Malonyl-[acp] methyl ester (R09543, EC 2.1.1.197). Catalysed by malonyl-CoA O-methyltransferase: bioC (Vspart_02099).
2) Malonyl-[acp] methyl ester => 3-Ketoglutaryl-[acp] methyl ester. Malonyl-[acp] methyl ester + Malonyl-[acyl-carrier protein] <=> 3-Ketoglutaryl-[acp] methyl ester + CO2 + Acyl-carrier protein (R10115, EC 2.3.1.179, 2.3.1.41). Catalysed by 3-oxoacyl-[acyl-carrier-protein] synthase I: fabB (Vspart_02365); 3-oxoacyl-[acyl-carrier-protein] synthase II: fabF_1 (Vspart_00318), fabF_2 (Vspart_00320), pigJB (Vspart_01688), fabF_3 (Vspart_02224), fabF_4 (Vspart_03634).
3) 3-Ketoglutaryl-[acp] methyl ester => 3-Hydroxyglutaryl-[acp] methyl ester. 3-Ketoglutaryl-[acp] methyl ester + NADPH + H+ <=> 3-Hydroxyglutaryl-[acp] methyl ester + NADP+ (R10116, EC 1.1.1.100). Catalysed by 3-oxoacyl-[acyl-carrier protein] reductase: fabG_1 (Vspart_00323), fabG_3 (Vspart_02226).
4) 3-Hydroxyglutaryl-[acp] methyl ester => Enoylglutaryl-[acp] methyl ester. 3-Hydroxyglutaryl-[acp] methyl ester <=> Enoylglutaryl-[acp] methyl ester + H2O (R10117, EC 4.2.1.59). Catalysed by 3-hydroxyacyl-[acyl-carrier-protein] dehydratase: fabZ (Vspart_02507).
5) Enoylglutaryl-[acp] methyl ester => Glutaryl-[acp] methyl ester. Reaction R10118. No gene is listed for this step.
6) Glutaryl-[acp] methyl ester => 3-Ketopimeloyl-[acp] methyl ester. Glutaryl-[acp] methyl ester + Malonyl-[acyl-carrier protein] <=> 3-Ketopimeloyl-[acp] methyl ester + CO2 + Acyl-carrier protein (R10119, EC 2.3.1.179, 2.3.1.41). Catalysed by 3-oxoacyl-[acyl-carrier-protein] synthase I: fabB; 3-oxoacyl-[acyl-carrier-protein] synthase II: fabF_1, fabF_2, pigJB, fabF_3, fabF_4.
7) 3-Ketopimeloyl-[acp] methyl ester => 3-Hydroxypimeloyl-[acp] methyl ester. 3-Ketopimeloyl-[acp] methyl ester + NADPH + H+ <=> 3-Hydroxypimeloyl-[acp] methyl ester + NADP+ (R10120, EC 1.1.1.100). Catalysed by 3-oxoacyl-[acyl-carrier protein] reductase: fabG_1, fabG_3.
8) 3-Hydroxypimeloyl-[acp] methyl ester => Enoylpimeloyl-[acp] methyl ester. 3-Hydroxypimeloyl-[acp] methyl ester <=> Enoylpimeloyl-[acp] methyl ester + H2O (R10121, EC 4.2.1.59). Catalysed by 3-hydroxyacyl-[acyl-carrier-protein] dehydratase: fabZ.
9) Enoylpimeloyl-[acp] methyl ester => Pimeloyl-[acyl-carrier protein] methyl ester. Reaction R10122. No gene is listed for this step.
10) Pimeloyl-[acyl-carrier protein] methyl ester => Pimeloyl-[acyl-carrier protein]. Pimeloyl-[acyl-carrier protein] methyl ester + H2O <=> Pimeloyl-[acyl-carrier protein] + Methanol (R09725, EC 3.1.1.85). Catalysed by pimeloyl-[acyl-carrier protein] methyl ester esterase: bioH (Vspart_03153).

## Further reactions
  8-Amino-7-(carboxyamino)nonanoate => Dethiobiotin. 8-Amino-7-(carboxyamino)nonanoate + ATP <=> Dethiobiotin + ADP + Orthophosphate (R12934, EC 6.3.3.3). Catalysed by dethiobiotin synthetase: bioD1.
  Biotin => Biotinyl-5'-AMP. ATP + Biotin <=> Diphosphate + Biotinyl-5'-AMP (R01074, EC 6.3.4.15). Catalysed by BirA family transcriptional regulator, biotin operon repressor / biotin---[acetyl-CoA-carboxylase] ligase: birA (Vspart_03113).
  Biotinyl-5'-AMP => Holo-[carboxylase]. Biotinyl-5'-AMP + Apo-[carboxylase] <=> AMP + Holo-[carboxylase] (R05145, EC 6.3.4.15). Catalysed by BirA family transcriptional regulator, biotin operon repressor / biotin---[acetyl-CoA-carboxylase] ligase: birA.

## Modules complete in this genome
  Biotin biosynthesis, pimeloyl-ACP/CoA => biotin (M00123)
